# Pyrimidine metabolism - Chitiniphilus purpureus
KEGG pathway chic00240
Organism: Chitiniphilus purpureus (Prokaryotes > Bacteria > Betaproteobacteria > Chitiniphilus)
Genes are placed on KEGG's reference pathway by orthology. The organism may not use every step.
Only part of this genome's gene assignments is listed here.
Class: Metabolism > Nucleotide metabolism

[Pyrimidine deoxyribonucleotide biosynthesis, UDP => dTTP (module M00938, complete in this genome)]
1) UDP => dUDP. Reaction R02018.
2) dUDP <=> dUTP. ATP + dUDP <=> ADP + dUTP (R02331, EC 2.7.4.6). Catalysed by nucleoside-diphosphate kinase: ndk (N8I74_13155).
3) dUTP => dUMP. dUTP + H2O <=> dUMP + Diphosphate (R02100, EC 3.6.1.23). Catalysed by dUTP diphosphatase: dut (N8I74_11990).
4) dUMP => dTMP. Reaction R02101 or R06613.
5) dTMP => dTDP. ATP + dTMP <=> ADP + dTDP (R02094, EC 2.7.4.9). Catalysed by dTMP kinase: tmk (N8I74_16500).
6) dTDP <=> dTTP. ATP + dTDP <=> ADP + dTTP (R02093, EC 2.7.4.6). Catalysed by nucleoside-diphosphate kinase: ndk.

[De novo pyrimidine biosynthesis, glutamine (+ PRPP) => UMP (module M00051, partly present)]
1) L-Glutamine => Carbamoyl phosphate. 2 ATP + L-Glutamine + HCO3- + H2O <=> 2 ADP + Orthophosphate + L-Glutamate + Carbamoyl phosphate (R00575, EC 6.3.5.5). Catalysed by carbamoyl-phosphate synthase large subunit: carB (N8I74_16095); carbamoyl-phosphate synthase small subunit: carA (N8I74_16100).
2) Carbamoyl phosphate => N-Carbamoyl-L-aspartate. Reaction R01397.
3) N-Carbamoyl-L-aspartate <=> (S)-Dihydroorotate. (S)-Dihydroorotate + H2O <=> N-Carbamoyl-L-aspartate (R01993, EC 3.5.2.3). Catalysed by dihydroorotase: pyrC (N8I74_02630).
4) (S)-Dihydroorotate <=> Orotate. (S)-Dihydroorotate + Fumarate <=> Orotate + Succinate (R01867, EC 1.3.98.1). Catalysed by dihydroorotate dehydrogenase (fumarate): N8I74_10660.
5) Orotate + 5-Phospho-alpha-D-ribose 1-diphosphate <=> Orotidine 5'-phosphate. Orotidine 5'-phosphate + Diphosphate <=> Orotate + 5-Phospho-alpha-D-ribose 1-diphosphate (R01870, EC 2.4.2.10). Catalysed by orotate phosphoribosyltransferase: pyrE (N8I74_01785).
6) Orotidine 5'-phosphate => UMP. Orotidine 5'-phosphate <=> UMP + CO2 (R00965, EC 4.1.1.23). Catalysed by orotidine-5'-phosphate decarboxylase: pyrF (N8I74_10360).

[Pyrimidine ribonucleotide biosynthesis, UMP => UDP/UTP,CDP/CTP (module M00052, partly present)]
1) UMP <=> UDP. ATP + UMP <=> ADP + UDP (R00158, EC 2.7.4.22). Catalysed by uridylate kinase: pyrH (N8I74_13445).
2) UDP <=> UTP. ATP + UDP <=> ADP + UTP (R00156, EC 2.7.4.6). Catalysed by nucleoside-diphosphate kinase: ndk.
3) UTP => CTP. Reaction R00571 or R00573.
4) CTP <=> CDP. ATP + CDP <=> ADP + CTP (R00570, EC 2.7.4.6). Catalysed by nucleoside-diphosphate kinase: ndk.

[Further reactions]
  Uracil => UMP. UMP + Diphosphate <=> Uracil + 5-Phospho-alpha-D-ribose 1-diphosphate (R00966, EC 2.4.2.9). Catalysed by uracil phosphoribosyltransferase: upp (N8I74_08565).
  UMP => Uridine. UMP + H2O <=> Uridine + Orthophosphate (R00963, EC 3.1.3.5). Catalysed by 5'-nucleotidase: N8I74_01410; 5'-nucleotidase: N8I74_12645; 5'/3'-nucleotidase: surE (N8I74_11820).
  dUMP => dUDP. ATP + dUMP <=> ADP + dUDP (R02098, EC 2.7.4.9). Catalysed by dTMP kinase: tmk.
  dUMP => Deoxyuridine. dUMP + H2O <=> Deoxyuridine + Orthophosphate (R02102, EC 3.1.3.5). Catalysed by 5'-nucleotidase: N8I74_01410; 5'-nucleotidase: N8I74_12645; 5'/3'-nucleotidase: surE.
  dTMP => Thymidine. dTMP + H2O <=> Thymidine + Orthophosphate (R01569, EC 3.1.3.5). Catalysed by 5'-nucleotidase: N8I74_01410; 5'-nucleotidase: N8I74_12645; 5'/3'-nucleotidase: surE.
  CMP => Cytidine. CMP + H2O <=> Cytidine + Orthophosphate (R00511, EC 3.1.3.5). Catalysed by 5'-nucleotidase: N8I74_01410; 5'-nucleotidase: N8I74_12645; 5'/3'-nucleotidase: surE.
  CMP <=> CDP. ATP + CMP <=> ADP + CDP (R00512, EC 2.7.4.25). Catalysed by CMP/dCMP kinase: cmk (N8I74_10335).
  dCDP <=> dCTP. ATP + dCDP <=> ADP + dCTP (R02326, EC 2.7.4.6). Catalysed by nucleoside-diphosphate kinase: ndk.
  dCMP => Deoxycytidine. dCMP + H2O <=> Deoxycytidine + Orthophosphate (R01664, EC 3.1.3.5). Catalysed by 5'-nucleotidase: N8I74_01410; 5'-nucleotidase: N8I74_12645; 5'/3'-nucleotidase: surE.
  dCMP <=> dCDP. ATP + dCMP <=> ADP + dCDP (R01665, EC 2.7.4.25). Catalysed by CMP/dCMP kinase: cmk.
  2'-Deoxy-5-hydroxymethylcytidine-5'-diphosphate => 2'-Deoxy-5-hydroxymethylcytidine-5'-triphosphate. 2'-Deoxy-5-hydroxymethylcytidine-5'-diphosphate + ATP <=> 2'-Deoxy-5-hydroxymethylcytidine-5'-triphosphate + ADP (R00139, EC 2.7.4.6). Catalysed by nucleoside-diphosphate kinase: ndk.
  dCTP => dUTP. dCTP + H2O <=> dUTP + Ammonia (R02325, EC 3.5.4.13). Catalysed by dCTP deaminase: dcd (N8I74_09950).
  3'-UMP => Uridine. 3'-UMP + H2O <=> Uridine + Orthophosphate (R01877, EC 3.1.3.6). Catalysed by 5'/3'-nucleotidase: surE.
  3'-CMP => Cytidine. 3'-CMP + H2O <=> Cytidine + Orthophosphate (R02370, EC 3.1.3.6). Catalysed by 5'/3'-nucleotidase: surE.

[Modules complete in this genome]
  Pyrimidine deoxyribonucleotide biosynthesis, UDP => dTTP (M00938)
